Organism: Streptomyces coryli. Proteins placed by automatic annotation (unreviewed entries).

Member: aldose 1-epimerase (EC 5.1.3.3). Genes: G5C51_08595 (A0A6G4TY85), G5C51_26425 (A0A6G4U7R1)
  alpha-D-glucose = beta-D-glucose [RHEA:10264]

Pathway: hexose metabolism (carbohydrate metabolism) in Streptomyces coryli.
